Tropane, piperidine and pyridine alkaloid biosynthesis in Picrophilus torridus (strain ATCC 700027 / DSM 9790 / JCM 10055 / NBRC 100828)
Subsystem of Path2Models BMID000000141080, a genome-scale metabolic model of Picrophilus torridus (strain ATCC 700027 / DSM 9790 / JCM 10055 / NBRC 100828). It holds 2 reactions and 3 genes.
The model assigns no subsystems; reactions are grouped by the KEGG pathway of their KEGG reaction, so a group may be only a fragment of its pathway. Arrows are two-way because the pipeline did not curate directions.

reaction | equation | compartment | EC | gene rule | PMID
L-Phenylalanine:2-oxoglutarate aminotransferase | 2-oxoglutarate + L-phenylalanine ⇌ keto-phenylpyruvate + L-glutamate | intracellular | 2.6.1.1, 2.6.1.24, 2.6.1.42, 2.6.1.5, 2.6.1.57, 2.6.1.58, 2.6.1.60, 2.6.1.7, 2.6.1.9 | PTO0813 or PTO1297 or PTO1109 | -
L-phenylalanine:pyruvate aminotransferase | pyruvate + L-phenylalanine ⇌ keto-phenylpyruvate + L-alanine zwitterion | intracellular | 2.6.1.58 | PTO0813 or PTO1109 or PTO1297 | -

Genes: PTO0813, PTO1297, PTO1109